Lysine degradation - Haloarcula taiwanensis
KEGG pathway hta00310
Organism: Haloarcula taiwanensis (Prokaryotes > Archaea > Methanobacteriota > Haloarcula)
The steps and any description are KEGG's general ones. This genome's genes are matched to them by orthology.
Class: Metabolism > Amino acid metabolism

## Reactions
  5-Oxopentanoate <=> Glutarate. 5-Oxopentanoate + NAD+ + H2O <=> Glutarate + NADH + H+ (R02401, EC 1.2.1.20). Catalysed by succinate-semialdehyde dehydrogenase / glutarate-semialdehyde dehydrogenase: BVU17_15140.
  Glutaryl-CoA => Crotonoyl-CoA. Glutaryl-CoA + Electron-transferring flavoprotein <=> Crotonoyl-CoA + Reduced electron-transferring flavoprotein + CO2 (R02488, EC 1.3.8.6). Catalysed by glutaryl-CoA dehydrogenase: BVU17_12075.
  Acetoacetyl-CoA => Acetyl-CoA. 2 Acetyl-CoA <=> CoA + Acetoacetyl-CoA (R00238, EC 2.3.1.9). Catalysed by acetyl-CoA C-acetyltransferase: BVU17_03525, BVU17_07450, BVU17_07595, BVU17_15230, BVU17_17355.
  Enzyme N6-(dihydrolipoyl)lysine => Enzyme N6-(lipoyl)lysine. Enzyme N6-(dihydrolipoyl)lysine + NAD+ <=> Enzyme N6-(lipoyl)lysine + NADH + H+ (R07618, EC 1.8.1.4). Catalysed by dihydrolipoyl dehydrogenase: BVU17_01005, BVU17_17460.
  4-Trimethylammoniobutanal => 4-Trimethylammoniobutanoate. 4-Trimethylammoniobutanal + NAD+ + H2O <=> 4-Trimethylammoniobutanoate + NADH + H+ (R03283, EC 1.2.1.3). Catalysed by aldehyde dehydrogenase (NAD+): BVU17_12080, BVU17_14125, BVU17_15250.
